# Streptomyces sp. S1D4-11

Carbohydrate-active enzymes of this genome, by CAZy family (locus or protein name [GenBank protein]).
Taxonomy ID: 2721246
Lineage: cellular organisms; Bacteria; Bacillati; Actinomycetota; Actinomycetes; Kitasatosporales; Streptomycetaceae; Streptomyces; unclassified Streptomyces
Glycoside Hydrolases (GH) in 206 proteins; GlycosylTransferases (GT) in 81 proteins; Polysaccharide Lyases (PL) in 17 proteins; Carbohydrate Esterases (CE) in 18 proteins; Auxiliary Activitys (AA) in 3 proteins; Carbohydrate-Binding Modules (CBM) in 86 proteins

GH1 (3): HEP87_21320 [QIY96101.1]; HEP87_19465 [QIZ01612.2]; HEP87_47185 [QIZ00061.1]
GH2 (5): HEP87_02975 [QIY93319.1]; HEP87_39825 [QIY98990.1]; HEP87_06625 [QIY93817.1]; HEP87_45705 [QIY99844.1]; HEP87_58130 (fragment) [XES00082.1]
GH3 (5): HEP87_31325 [QIY97644.1]; HEP87_21015 [QIY96052.1]; HEP87_31990 [QIY97757.1]; HEP87_50715 [QIZ00557.1]; HEP87_61455 (fragment) [XES00958.1]
GH3+CBM6 (2): HEP87_22235 [QIY96239.1]; HEP87_37175 [QIY98580.1]
GH4 (2): HEP87_20500 [QIY95975.1]; HEP87_44255 [QIY99631.1]
GH5 (3): HEP87_49950 [QIZ00449.1]; HEP87_45790 [QIZ02137.1]; HEP87_47725 [XES01184.1]
GH5+CBM2 (1): HEP87_24935 [QIY96663.1]
GH6 (2): HEP87_21565 [QIY96138.1]; HEP87_12300 [XES00449.1]
GH9 (1): HEP87_46030 [QIY99890.1]
GH10 (1): HEP87_39770 (fragment) [QIY98981.2]
GH10+CBM2 (1): HEP87_32000 [QIZ01871.1]
GH12 (2): HEP87_37210 [QIY98586.1]; HEP87_37230 [QIY98590.1]
GH13 (11): HEP87_35800 (TreS) [QIY98351.1]; HEP87_39405 (TreY) [QIY98920.1]; HEP87_17215 [QIY95459.2]; HEP87_35805 [QIY98352.1]; HEP87_05490 [QIY93678.1]; HEP87_05495 (TreS) [QIY93679.1]; HEP87_08470 [QIY94073.1]; HEP87_44405 [QIY99653.1]; HEP87_17195 [QIZ01570.1]; HEP87_02760 (fragment) [XER99963.1]; HEP87_15495 [XES00497.1]
GH13+CBM41+CBM41+CBM48+GH13 (1): HEP87_17175 (PulA) [QIZ01569.1]
GH15 (8): HEP87_28645 [QIY97234.1]; HEP87_03185 [QIY93342.1]; HEP87_14450 [QIY95009.1]; HEP87_09145 [QIY94176.1]; HEP87_14820 [QIY95066.1]; HEP87_41395 [QIY99223.1]; HEP87_51285 (fragment) [QIZ00621.1]; HEP87_53405 [QIZ00890.2]
GH16 (1): HEP87_49585 (fragment) [QIZ00406.1]
GH16+CBM13 (1): HEP87_35185 [QIY98253.1]
GH16+CBM6 (1): HEP87_49580 (fragment) [QIZ00405.1]
GH18 (4): HEP87_12195 [QIY94639.2]; HEP87_19305 [QIY95788.1]; HEP87_28560 [QIY97220.1]; HEP87_30945 [QIY97582.1]
GH18+CBM5 (1): HEP87_03805 [QIY93423.1]
GH20 (4): HEP87_21235 [QIY96088.1]; HEP87_45760 [QIY99851.1]; HEP87_22095 [QIZ01660.2]; HEP87_57905 (fragment) [XES00037.1]
GH23 (1): HEP87_26005 [QIZ01749.2]
GH25 (3): HEP87_35955 [QIY98378.1]; HEP87_14905 [QIY95081.1]; HEP87_35005 [QIY98224.2]
GH26 (1): HEP87_31820 [QIY97729.1]
GH27 (1): HEP87_02665 (fragment) [XER99954.1]
GH27+CBM13 (1): HEP87_48805 [QIZ00287.1]
GH27+CBM35 (2): HEP87_05655 [QIY93698.1]; HEP87_50000 [QIZ00458.1]
GH28+GH29+CBM32+GH27+GH18 (1): HEP87_42830 [QIZ02075.1]
GH29 (3): HEP87_08765 [QIY94117.1]; HEP87_45765 [QIY99852.1]; HEP87_45755 [XES01109.1]
GH30 (1): HEP87_42170 [QIZ02055.1]
GH30+CBM13 (2): HEP87_36365 [QIY98449.1]; HEP87_48990 [QIZ00311.1]
GH31 (2): HEP87_22225 (YicI) [QIY96237.1]; HEP87_37220 [QIY98588.1]
GH33 (3): HEP87_43145 [QIY99472.2]; HEP87_17450 [QIY95498.1]; HEP87_19435 [QIZ01611.1]
GH35 (4): HEP87_10925 [QIY94440.2]; HEP87_16035 [QIY95271.1]; HEP87_18865 [QIY95724.1]; HEP87_57845 (fragment) [XES00025.1]
GH35+CBM51 (1): HEP87_03445 [QIY93373.1]
GH36 (5): HEP87_05680 [QIY93701.1]; HEP87_40295 [QIY99055.1]; HEP87_02645 [QIY93273.1]; HEP87_19140 [QIZ01604.1]; HEP87_44955 [QIY99737.2]
GH38 (5): HEP87_45800 [QIY99857.1]; HEP87_44260 [QIY99632.1]; HEP87_57615 (fragment) [XER99985.1]; HEP87_57620 (fragment) [XER99986.1]; HEP87_57625 (fragment) [XER99987.1]
GH39 (2): HEP87_62270 (fragment) [XES01135.1]; HEP87_62275 (fragment) [XES01136.1]
GH39+CBM35+CBM35+CBM35 (2): HEP87_09415 [QIY94219.1]; HEP87_40270 [QIZ02020.1]
GH39+CBMnc (1): HEP87_04295 [QIY93493.1]
GH42 (4): HEP87_37200 [QIY98584.2]; HEP87_08660 [QIY94100.1]; HEP87_48995 [QIZ00312.1]; HEP87_53520 [QIZ00905.1]
GH43 (2): HEP87_03025 (fragment) [QIY93324.2]; HEP87_18875 [QIY95726.1]
GH43+CBM13 (1): HEP87_39670 [QIY98963.1]
GH43+CBM42 (2): HEP87_46120 [QIY99903.1]; HEP87_46125 [QIY99904.1]
GH43+CBM91 (1): HEP87_46865 [QIZ00015.1]
GH43+GH43 (1): HEP87_15110 [QIY95115.1]
GH46 (2): HEP87_16130 [QIY95288.1]; HEP87_40605 [QIZ02027.2]
GH51 (2): HEP87_13110 [QIY94785.1]; HEP87_18870 [QIY95725.1]
GH54+CBM42 (1): HEP87_17995 [QIY95582.1]
GH55 (1): HEP87_05640 [QIY93697.2]
GH59+CBM13+CBM13 (1): HEP87_51005 [QIZ00591.1]
GH63 (2): HEP87_46520 [QIY99965.1]; HEP87_19230 [XES00551.1]
GH64 (1): HEP87_06035 [QIZ01411.1]
GH65 (1): HEP87_49340 [QIZ00368.1]
GH74 (1): HEP87_37195 [QIY98583.1]
GH74+CBM2 (1): HEP87_42740 [QIY99414.1]
GH75 (2): HEP87_08360 [QIY94056.1]; HEP87_42790 [QIY99419.1]
GH76 (3): HEP87_48810 [QIZ00288.1]; HEP87_48800 [QIZ00286.1]; HEP87_03695 (fragment) [XES00039.1]
GH78 (2): HEP87_37170 [QIY98579.2]; HEP87_03690 [XES00038.1]
GH85 (1): HEP87_45795 [QIY99856.1]
GH92 (4): HEP87_38865 [QIY98843.1]; HEP87_48640 [QIZ00262.2]; HEP87_46585 [QIY99973.1]; HEP87_08945 (fragment) [XES00341.1]
GH93+CBM13 (1): HEP87_53525 [QIZ02290.1]
GH93+CBM13+CBM13 (1): HEP87_50705 [QIZ02232.1]
GH95 (4): HEP87_37205 [QIY98585.1]; HEP87_40035 [QIY99020.1]; HEP87_49990 [QIZ00456.1]; HEP87_63000 (fragment) [XES01282.1]
GH97+CBM13+CBM13 (1): HEP87_51000 [QIZ00590.1]
GH105 (3): HEP87_42820 [QIY99422.1]; HEP87_48595 [QIZ00257.1]; HEP87_62665 (fragment) [XES01220.1]
GH114 (1): HEP87_47450 [QIZ02163.1]
GH125 (1): HEP87_48775 [QIZ02192.1]
GH127 (1): HEP87_04275 (fragment) [XES00087.1]
GH128 (1): HEP87_54065 [QIZ00981.1]
GH135 (1): HEP87_04375 (fragment) [QIZ01385.1]
GH141 (1): HEP87_39495 [QIZ02006.1]
GH146 (1): HEP87_46130 [QIY99905.1]
GH152 (2): HEP87_54070 [QIZ00982.1]; HEP87_54090 [QIZ00984.1]
GH154 (2): HEP87_39685 [QIY98966.1]; HEP87_62480 (fragment) [XES01174.1]
GH171 (2): HEP87_13915 [QIY94918.1]; HEP87_02470 [XER99940.1]
GH176 (1): HEP87_19235 [QIY95775.1]
GH178 (1): HEP87_18060 [QIY95593.1]
GH184 (1): HEP87_34200 [QIY98099.1]
GH195+CBM32 (1): HEP87_46565 [QIY99970.1]
GHnc (12): HEP87_15915 [QIY95253.1]; HEP87_14320 [QIY94989.1]; HEP87_11085 [QIY94458.1]; HEP87_33750 [QIY98030.1]; HEP87_14605 [QIY95035.1]; HEP87_34415 [QIY98129.1]; HEP87_18140 [QIY95605.1]; HEP87_17790 [QIZ01579.1]; HEP87_49070 [QIZ00322.1]; HEP87_62810 (fragment) [XES01247.1]; HEP87_23415 [XES00622.1]; HEP87_57170 [XER99904.1]
GHnc+CBM50 (4): HEP87_14325 [QIY94990.1]; HEP87_23065 [QIY96368.1]; HEP87_23070 [QIY96369.1]; HEP87_45675 [QIY99841.1]
GT1 (3): HEP87_39455 (MgT) [QIY98929.1]; HEP87_64125 (fragment) [XES01490.1]; HEP87_15340 [XES00495.1]
GT2 (23): HEP87_22455 [QIY96271.1]; HEP87_12160 [QIY94632.1]; HEP87_32775 [QIY97877.1]; HEP87_22355 [QIY96258.2]; HEP87_33475 [QIY97988.1]; HEP87_22350 [QIY96257.1]; HEP87_21555 [QIY96136.1]; HEP87_22705 [QIY96311.1]; HEP87_33400 [QIY97976.1]; HEP87_22360 [QIY96259.1]; HEP87_26600 [QIY96916.1]; HEP87_19975 [QIY95889.1]; HEP87_38560 [QIY98791.2]; HEP87_33410 [QIY97978.1]; HEP87_14105 [QIY94955.1]; HEP87_08810 [QIY94124.1]; HEP87_31835 [QIZ01867.2]; HEP87_55785 [QIZ01214.1]; HEP87_22395 [QIZ01667.1]; HEP87_31815 [QIZ01866.1]; HEP87_32155 [XES00755.1]; HEP87_39210 [XES00871.1]; HEP87_28470 [XES00706.1]
GT4 (21): HEP87_38635 [QIY98805.1]; HEP87_38595 [QIY98798.1]; HEP87_18920 [QIY95733.1]; HEP87_25565 (MshA) [QIY96761.1]; HEP87_12100 [QIY94620.1]; HEP87_39620 [QIY98955.1]; HEP87_12105 [QIY94621.2]; HEP87_12705 [QIY94723.1]; HEP87_05695 (MshA) [QIY93704.2]; HEP87_29810 [QIY97408.1]; HEP87_11330 [QIY94498.1]; HEP87_14465 [QIY95011.1]; HEP87_16735 [QIY95384.1]; HEP87_20665 [QIY95998.1]; HEP87_43600 [QIZ02089.1]; HEP87_51905 (fragment) [QIZ00695.1]; HEP87_22450 (fragment) [QIZ01669.1]; HEP87_45695 (GlgA) [QIY99842.1]; HEP87_61035 (fragment) [XES00852.1]; HEP87_61040 (fragment) [XES00853.1]; HEP87_44035 [XES01049.1]
GT5 (1): HEP87_37910 [QIY98686.1]
GT20 (3): HEP87_25230 [QIY96706.1]; HEP87_01785 [QIZ01330.1]; HEP87_57080 (fragment) [XER99887.1]
GT25 (1): HEP87_50415 [QIZ00516.2]
GT26 (1): HEP87_20670 [QIY95999.1]
GT28 (2): HEP87_16475 (MurG) [QIY95342.1]; HEP87_30710 (fragment) [XES00743.1]
GT35 (1): HEP87_35815 [QIY98354.1]
GT39 (1): HEP87_23435 [QIY96430.1]
GT51 (7): HEP87_29520 [QIY97365.1]; HEP87_28265 [QIY97178.2]; HEP87_27390 [QIY97041.2]; HEP87_28715 [QIY97246.2]; HEP87_18500 [QIY95660.1]; HEP87_33800 [XES00786.1]; HEP87_21820 [XES00598.1]
GT81 (1): HEP87_25225 [QIY96705.1]
GT83 (1): HEP87_48290 (fragment) [QIZ00212.2]
GT87 (4): HEP87_18200 [QIY95615.1]; HEP87_19880 [QIY95877.1]; HEP87_08595 [QIY94091.1]; HEP87_25075 (fragment) [QIZ01723.1]
GT119 (4): HEP87_16480 (FtsW) [QIY95343.1]; HEP87_20090 (RodA) [QIY95907.1]; HEP87_27640 [QIY97083.1]; HEP87_35095 [QIY98240.1]
GTnc (5): HEP87_14110 [QIY94956.1]; HEP87_33045 [QIZ01899.1]; HEP87_29925 [QIZ01831.1]; HEP87_44875 [QIY99724.1]; HEP87_14265 [QIY94981.2]
PL1 (3): HEP87_28125 [QIY97159.1]; HEP87_15155 [QIY95123.1]; HEP87_47965 [QIZ00172.1]
PL1+CE8 (1): HEP87_25845 [QIZ01746.1]
PL3 (2): HEP87_15100 [QIY95113.1]; HEP87_47970 [QIZ00173.1]
PL4 (1): HEP87_39675 [QIY98964.1]
PL7 (1): HEP87_31335 [QIY97645.1]
PL9 (3): HEP87_15140 [QIY95120.1]; HEP87_15105 [QIY95114.1]; HEP87_52730 [QIZ00806.1]
PL11 (1): HEP87_42725 [QIY99411.1]
PL12 (1): HEP87_38610 [QIY98800.1]
PL26 (1): HEP87_12775 [QIY94732.1]
PL38 (1): HEP87_12290 [QIY94656.2]
PL42 (1): HEP87_47095 [QIZ00049.1]
PLnc (1): HEP87_25555 [QIY96759.1]
CE4 (4): HEP87_04165 [QIY93475.1]; HEP87_24235 [QIY96553.1]; HEP87_30715 [QIZ01850.2]; HEP87_45910 [QIY99873.1]
CE4+GT2 (2): HEP87_22180 [QIY96229.1]; HEP87_30955 [QIY97584.1]
CE7 (1): HEP87_08440 [QIY94070.1]
CE8 (2): HEP87_15145 [QIY95121.1]; HEP87_15150 [QIY95122.1]
CE9 (1): HEP87_25255 (NagA) [QIY96711.1]
CE12 (2): HEP87_39680 [QIY98965.1]; HEP87_15160 [QIY95124.1]
CE14 (5): HEP87_09640 [QIY94251.1]; HEP87_50160 [QIZ00482.1]; HEP87_33370 (McA) [QIZ01908.1]; HEP87_59490 (fragment) [XES00369.1]; HEP87_34140 (MshB) [XES00793.1]
AA10 (3): HEP87_14165 [QIY94964.1]; HEP87_21535 [QIY96134.1]; HEP87_39310 [QIY98907.2]
CBM2 (1): HEP87_39865 [QIY98997.1]
CBM2+GH18 (2): HEP87_35445 [QIY98295.1]; HEP87_21345 [QIY96105.1]
CBM2+GH48 (1): HEP87_42745 [QIZ02071.1]
CBM2+GH5 (1): HEP87_42750 [QIY99415.1]
CBM2+GH6 (1): HEP87_42755 [QIY99416.1]
CBM3+GHnc (1): HEP87_03680 [QIY93408.1]
CBM6 (1): HEP87_43265 [QIZ02082.1]
CBM11+GH3 (1): HEP87_36370 [QIY98450.1]
CBM12+GH19 (1): HEP87_06380 [QIY93789.1]
CBM13 (12): HEP87_38485 [QIY98783.1]; HEP87_23900 [QIY96504.1]; HEP87_06830 [QIY93853.1]; HEP87_50020 [QIZ02218.1]; HEP87_51230 [QIZ00612.1]; HEP87_50290 [QIZ00498.1]; HEP87_51960 [QIZ00704.1]; HEP87_61030 [XES00851.1]; HEP87_63245 [XES01329.1]; HEP87_03580 [XES00033.1]; HEP87_63015 [XES01284.1]; HEP87_62280 [XES01137.1]
CBM13+GH18 (1): HEP87_48610 [QIZ02188.1]
CBM13+GH55 (1): HEP87_48605 [QIZ02187.1]
CBM16+GH18 (3): HEP87_37140 [QIY98573.1]; HEP87_33625 [QIY98012.1]; HEP87_44265 [QIZ02109.2]
CBM20 (1): HEP87_17180 (fragment) [XES00513.1]
CBM32+CBM32+CBM32+GH2 (1): HEP87_21745 [QIY96164.2]
CBM32+CBM32+GH16 (1): HEP87_05620 [QIY93693.1]
CBM32+GH92+CBM32 (1): HEP87_38880 [QIZ01995.2]
CBM35 (2): HEP87_42835 [QIY99424.1]; HEP87_25265 [QIY96713.1]
CBM42 (1): HEP87_15375 [QIY95158.2]
CBM48+GH13 (3): HEP87_39410 (GlgX) [QIY98921.1]; HEP87_35875 (GlgX) [QIY98365.1]; HEP87_39375 (TreZ) [QIY98916.1]
CBM50 (2): HEP87_11155 [QIY94468.1]; HEP87_04925 [QIY93593.1]
CBM50+GHnc (1): HEP87_31120 [QIY97612.1]
CBM56+GH64 (1): HEP87_49575 [QIZ00404.1]
CBM61+GH53 (1): HEP87_08655 [QIY94099.1]
CBM63 (1): HEP87_53555 [QIZ00909.1]
CBM67+CBM67+GH78 (1): HEP87_48675 [XES01224.1]
CBM84 (1): HEP87_61480 [XES00963.1]
CBM91 (1): HEP87_62335 (fragment) [XES01150.1]
CBM108 (1): HEP87_36405 [QIY98457.1]
CBMnc (5): HEP87_22875 [QIY96340.1]; HEP87_04880 [QIY93584.1]; HEP87_46035 [QIZ02142.1]; HEP87_47535 [QIZ00116.1]; HEP87_56735 [XER99820.1]